A KEGG organism pathway
Organism: Bordetella pertussis 137 (Prokaryotes > Bacteria > Betaproteobacteria > Bordetella)
Projected from a reference pathway through KEGG orthologs, so not all of it need apply to this organism.

Genes
- rpoB (Q425_180): DNA-directed RNA polymerase subunit beta [K03043; EC 2.7.7.6]
- rpoC (Q425_190): DNA-directed RNA polymerase subunit beta' [K03046; EC 2.7.7.6]
- rpoA (Q425_38070): DNA-directed RNA polymerase subunit alpha [K03040; EC 2.7.7.6]
- rpoZ (Q425_17570): DNA-directed RNA polymerase subunit omega [K03060; EC 2.7.7.6]

The pathway described above: RNA polymerase - Bordetella pertussis 137
KEGG pathway bpeu03020
Class: Genetic Information Processing > Transcription
